XMP biosynthesis via de novo pathway in Poseidonocella sedimentorum

Class: Purine metabolism. Proteins placed by automatic annotation (unreviewed entries).

Sub-pathway: XMP from IMP
Step 1 of 1: IMP dehydrogenase (EC 1.1.1.205). Genes: guaB (SAMN04515673_11250, A0A1I6EIK0)
  IMP + NAD(+) + H2O = XMP + NADH + H(+) [RHEA:11708]
